Nitrotoluene degradation - Streptomyces luteireticuli
KEGG pathway slua00633
Organism: Streptomyces luteireticuli (Prokaryotes > Bacteria > Actinomycetota > Streptomyces)
Derived from the reference map by orthology, which does not show that the pathway is active here.
Class: Metabolism > Xenobiotics biodegradation and metabolism

Reactions
- Trinitrotoluene => 4-Hydroxylamino-2,6-dinitrotoluene. Trinitrotoluene + 2 NADPH + 2 H+ <=> 4-Hydroxylamino-2,6-dinitrotoluene + 2 NADP+ + H2O (R08014, EC 1.-.-.-). Catalysed by N-ethylmaleimide reductase: AB8735_20370, AB8735_24810, AB8735_28440.
- Trinitrotoluene => 4-Hydroxylamino-2,6-dinitrotoluene. Trinitrotoluene + 2 NADH + 2 H+ <=> 4-Hydroxylamino-2,6-dinitrotoluene + 2 NAD+ + H2O (R08017, EC 1.-.-.-). Catalysed by N-ethylmaleimide reductase: AB8735_20370, AB8735_24810, AB8735_28440.
- Trinitrotoluene => 2-Hydroxylamino-4,6-dinitrotoluene. Trinitrotoluene + 2 NADH + 2 H+ <=> 2-Hydroxylamino-4,6-dinitrotoluene + 2 NAD+ + H2O (R08042, EC 1.-.-.-). Catalysed by N-ethylmaleimide reductase: AB8735_20370, AB8735_24810, AB8735_28440.
